One subsystem of EMBL GEMs Amphibacillus sediminis NBRC 103570, a genome-scale metabolic model of Amphibacillus sediminis NBRC 103570: 8 reactions and 1 gene.
The model file names no subsystems; reactions are grouped by the subsystem or pathway that their identifiers have in BiGG, VMH, KEGG or MetaCyc, so a group may be only a fragment of its pathway.

1. 3-methylbutanoic acid transport via diffusion (extracellular to periplasm)
   3-Methylbutanoic acid [extracellular space] <=> 3-Methylbutanoic acid [periplasm]
   Genes: WP_067841497.1

2. Butanol transport via diffusion (extracellular to periplasm)
   Butanol [extracellular space] <=> Butanol [periplasm]
   Genes: WP_067841497.1

3. Fe-enterobactin transport via ton system (extracellular)
   Fe-enterobactin [extracellular space] + H+ [periplasm] => H+ [cytosol] + Fe-enterobactin [periplasm]

4. Guanine transport via diffusion (extracellular to periplasm)
   Guanine [extracellular space] <=> Guanine [periplasm]
   Genes: WP_067841497.1

5. 4-hydroxyphenylacetate transport via diffusion (extracellular to periplasm)
   4-Hydroxyphenylacetate [extracellular space] <=> 4-Hydroxyphenylacetate [periplasm]

6. Oxalate:Formate antiporter (extracellular to periplasm)
   Oxalate [extracellular space] <=> Oxalate [periplasm]
   Genes: WP_067841497.1

7. Protoheme transport irreversible out via diffusion (periplasm to extracellular)
   Protoheme [periplasm] => Protoheme [extracellular space]

8. Toluene  outer membrane porin transport
   Toluene [extracellular space] <=> Toluene [periplasm]
   Genes: WP_067841497.1

Subsystem: Transport, Outer Membrane